Organism: Populus trichocarpa
Source: MapMan bin assignment (PLAZA 5.0)

Genes assigned to this bin (2):
- LOC112327903 (nuclear intron maturase 3, mitochondrial)
- LOC112327491 (nuclear intron maturase 4, mitochondrial)

MapMan bin: RNA processing > organelle machinery > pre-mRNA splicing > mitochondrial RNA splicing > group-II intron splicing > type-II splicing factor (nMAT3/4)
Identifier: 16.11.4.2.1.3
Parent bin: RNA processing > organelle machinery > pre-mRNA splicing > mitochondrial RNA splicing > group-II intron splicing
